Organism: Pyruvatibacter mobilis CGMCC 1.15125, genome GCF_012848855.1 (Alphaproteobacteria); 6 of 6 orthologous groups of one pathway present.

- GdhA, Glutamate dehydrogenase (COG0334; EC 1.4.1.2;EC 1.4.1.4): HG718_RS15280 (WP_160586464.1, 414 aa)
  L-glutamate + NAD(+) + H2O = 2-oxoglutarate + NH4(+) + NADH + H(+); L-glutamate + NADP(+) + H2O = 2-oxoglutarate + NH4(+) + NADPH + H(+)
- GlnA, Glutamine synthetase (COG0174; EC 6.3.1.2): HG718_RS07875 (WP_027843297.1, 469 aa)
  L-glutamate + NH4(+) + ATP = L-glutamine + ADP + phosphate + H(+)
- GltB1, Glutamate synthase domain 1 (COG0067; EC 1.4.1.13): HG718_RS01445 (WP_160586730.1, 1558 aa)
  2 L-glutamate + NADP(+) = L-glutamine + 2-oxoglutarate + NADPH + H(+)
- GltB2, Glutamate synthase domain 2 (COG0069; EC 1.4.1.13): HG718_RS01445 (WP_160586730.1, 1558 aa), HG718_RS01605 (WP_160586754.1, 530 aa)
  2 L-glutamate + NADP(+) = L-glutamine + 2-oxoglutarate + NADPH + H(+)
- GltB3, Glutamate synthase domain 3 (COG0070; EC 1.4.1.13): HG718_RS01445 (WP_160586730.1, 1558 aa)
  2 L-glutamate + NADP(+) = L-glutamine + 2-oxoglutarate + NADPH + H(+)
- GltD, NADPH-dependent glutamate synthase small chain (COG0493; EC 1.4.1.13): HG718_RS01440 (WP_160586729.1, 475 aa)
  2 L-glutamate + NADP(+) = L-glutamine + 2-oxoglutarate + NADPH + H(+)

Pathway or system: Glutamine biosynthesis.
